EMBL GEMs Nitratireductor basaltis UMTGB225: Transport, extracellular
Organism: Nitratireductor basaltis UMTGB225
27 reactions and 17 genes.
The model file names no subsystems; reactions are grouped by the subsystem or pathway that their identifiers have in BiGG, VMH, KEGG or MetaCyc, so a group may be only a fragment of its pathway.

reaction | equation | compartment | EC | gene rule | PMID
Acetaldehyde reversible transport | Acetaldehyde [extracellular space] ⇌ Acetaldehyde [cytosol] | several | - | none (spontaneous) | -
L alanine reversible transport via proton symport | L-Alanine [extracellular space] + H+ [extracellular space] ⇌ L-Alanine [cytosol] + H+ [cytosol] | several | - | WP_036485444.1 or WP_036485983.1 | -
Alanine-Sodium symporter | L-Alanine [extracellular space] + Sodium [extracellular space] → L-Alanine [cytosol] + Sodium [cytosol] | several | - | WP_036485444.1 | -
D arabinose reversible transport | D Arabinose [extracellular space] ⇌ D Arabinose [cytosol] | several | - | - | -
L arganine reversible transport via proton symport | L-Arginine [extracellular space] + H+ [extracellular space] → L-Arginine [cytosol] + H+ [cytosol] | several | - | WP_036479702.1 | -
Butyrate transport via proton symport, reversible | Butyrate (n-C4:0) [extracellular space] + H+ [extracellular space] ⇌ Butyrate (n-C4:0) [cytosol] + H+ [cytosol] | several | - | - | -
Benzoate transport (diffusion) | Benzoate [extracellular space] ⇌ Benzoate [cytosol] | several | - | none (spontaneous) | -
Choline transport via proton symport | Choline [extracellular space] + H+ [extracellular space] ⇌ Choline [cytosol] + H+ [cytosol] | several | - | WP_036482081.1 | -
CO2 transporter via diffusion | CO2 [extracellular space] ⇌ CO2 [cytosol] | several | - | none (spontaneous) | -
Deoxyribose transport via ABC system | ATP [cytosol] + H2O [cytosol] + Deoxyribose [extracellular space] → ADP [cytosol] + H+ [cytosol] + Phosphate [cytosol] + Deoxyribose [cytosol] | several | - | - | -
Glycine reversible transport via proton symport | Glycine [extracellular space] + H+ [extracellular space] ⇌ Glycine [cytosol] + H+ [cytosol] | several | - | WP_036485444.1 or WP_036485983.1 | -
H2O transport via diffusion | H2O [extracellular space] ⇌ H2O [cytosol] | several | - | none (spontaneous) | -
H2St | Hydrogen sulfide [extracellular space] ⇌ Hydrogen sulfide [cytosol] | several | - | none (spontaneous) | -
L-idonate transport via proton symport, reversible | H+ [extracellular space] + L-Idonate [extracellular space] ⇌ H+ [cytosol] + L-Idonate [cytosol] | several | 3.6.3 | - | -
Potassium reversible transport  via proton symport | H+ [extracellular space] + Potassium [extracellular space] → H+ [cytosol] + Potassium [cytosol] | several | - | WP_036480109.1 | -
Lactose transport via proton symport | H+ [extracellular space] + Lactose [extracellular space] ⇌ H+ [cytosol] + Lactose [cytosol] | several | - | - | -
Melibiose transport in via symport | H+ [extracellular space] + Melibiose [extracellular space] → H+ [cytosol] + Melibiose [cytosol] | several | - | - | -
Sodium proton antiporter  HNA is 11 | Sodium [cytosol] + H+ [extracellular space] → H+ [cytosol] + Sodium [extracellular space] | several | - | WP_036481774.1 or WP_036481777.1 or WP_036481780.1 or WP_036481784.1 or WP_036481787.1 or WP_036481790.1 or WP_036484293.1 or WP_051914077.1 | -
Ammonia reversible transport | Ammonium [extracellular space] ⇌ Ammonium [cytosol] | several | - | WP_036485805.1 (can also be spontaneous) | -
NMN permease | NMN [extracellular space] → NMN [cytosol] | several | - | - | -
NO transport (diffusion) | Nitric oxide [extracellular space] ⇌ Nitric oxide [cytosol] | several | - | - | -
O2 transport  diffusion | O2 [extracellular space] ⇌ O2 [cytosol] | several | - | none (spontaneous) | -
Phosphate reversible transport via symport | H+ [extracellular space] + Phosphate [extracellular space] ⇌ H+ [cytosol] + Phosphate [cytosol] | several | - | WP_036480083.1 | -
Pantothenate sodium symporter | Sodium [extracellular space] + (R)-Pantothenate [extracellular space] ⇌ Sodium [cytosol] + (R)-Pantothenate [cytosol] | several | - | - | -
Pyridoxine transport via diffusion | Pyridoxine [extracellular space] ⇌ Pyridoxine [cytosol] | several | - | - | -
SO4t4 2 | 2 Sodium [extracellular space] + Sulfate [extracellular space] → 2 Sodium [cytosol] + Sulfate [cytosol] | several | - | WP_036478764.1 | -
Spermidine transport out via proton antiport | Spermidine [cytosol] + H+ [extracellular space] → H+ [cytosol] + Spermidine [extracellular space] | several | - | WP_051913894.1 | -

Genes: WP_036485444.1, WP_036485983.1, WP_036479702.1, WP_036482081.1, WP_036480109.1, WP_036481774.1, WP_036481777.1, WP_036481780.1, WP_036481784.1, WP_036481787.1, WP_036481790.1, WP_036484293.1, WP_051914077.1, WP_036485805.1, WP_036480083.1, WP_036478764.1, WP_051913894.1